Starch and sucrose metabolism - Aminipila terrae
KEGG pathway amic00500
Organism: Aminipila terrae (Prokaryotes > Bacteria > Clostridia > Aminipila)
Derived from the reference map by orthology, which does not show that the pathway is active here.
Class: Metabolism > Carbohydrate metabolism

## Reactions
* D-Glucose 1-phosphate <=> D-Glucose 6-phosphate (R08639, EC 5.4.2.2). Catalysed by phosphoglucomutase: Ami3637_06575.
* D-Glucose 1-phosphate => CDP-glucose. CTP + D-Glucose 1-phosphate <=> Diphosphate + CDP-glucose (R00956, EC 2.7.7.33). Catalysed by glucose-1-phosphate cytidylyltransferase: rfbF (Ami3637_05730).
* D-Glucose 6-phosphate <=> D-Fructose 6-phosphate (R00771, EC 5.3.1.9). Catalysed by glucose-6-phosphate isomerase: Ami3637_06190.
